A KEGG organism pathway
Organism: Lelliottia amnigena (Prokaryotes > Bacteria > Enterobacteria > Lelliottia)
The steps and any description are KEGG's general ones. This genome's genes are matched to them by orthology.

## Reaction sequence 1
Step 1: D-Fructose 6-phosphate <=> D-Mannose 6-phosphate. D-Mannose 6-phosphate <=> D-Fructose 6-phosphate (R00772, EC 5.3.1.8). Catalysed by mannose-6-phosphate isomerase: A8A57_09635.
Step 2: D-Mannose 6-phosphate <=> D-Mannose 1-phosphate (R01818, EC 5.4.2.8). Catalysed by phosphomannomutase: A8A57_13745, A8A57_13840.
Step 3: D-Mannose 1-phosphate => GDP-mannose. GTP + D-Mannose 1-phosphate <=> Diphosphate + GDP-mannose (R00885, EC 2.7.7.13). Catalysed by mannose-1-phosphate guanylyltransferase: A8A57_13750, A8A57_13845.

## Reaction sequence 2
Step 1: GDP-mannose => GDP-4-dehydro-6-deoxy-D-mannose. GDP-mannose <=> GDP-4-dehydro-6-deoxy-D-mannose + H2O (R00888, EC 4.2.1.47). Catalysed by GDPmannose 4,6-dehydratase: A8A57_13865.
Step 2: GDP-4-dehydro-6-deoxy-D-mannose => GDP-L-fucose. GDP-L-fucose + NADP+ <=> GDP-4-dehydro-6-deoxy-D-mannose + NADPH + H+ (R05692, EC 1.1.1.271). Catalysed by GDP-L-fucose synthase: A8A57_13860.

## Further reactions
* D-Fructose => D-Fructose 6-phosphate. ATP + D-Fructose <=> ADP + D-Fructose 6-phosphate (R00760, EC 2.7.1.4). Catalysed by fructokinase: A8A57_04575.
* D-Fructose 6-phosphate => D-Fructose 1,6-bisphosphate. ATP + D-Fructose 6-phosphate <=> ADP + D-Fructose 1,6-bisphosphate (R00756, EC 2.7.1.11). Catalysed by 6-phosphofructokinase 1: A8A57_21145; 6-phosphofructokinase 2: A8A57_09015.
* D-Fructose 1,6-bisphosphate => D-Fructose 6-phosphate. D-Fructose 1,6-bisphosphate + H2O <=> D-Fructose 6-phosphate + Orthophosphate (R00762, EC 3.1.3.11). Catalysed by fructose-1,6-bisphosphatase II: A8A57_17340, A8A57_21105; fructose-1,6-bisphosphatase I: A8A57_02390.
* D-Fructose 1,6-bisphosphate <=> D-Glyceraldehyde 3-phosphate. D-Fructose 1,6-bisphosphate <=> Glycerone phosphate + D-Glyceraldehyde 3-phosphate (R01068, EC 4.1.2.13). Catalysed by fructose-bisphosphate aldolase, class II: A8A57_01655, A8A57_17315; fructose-bisphosphate aldolase, class I: A8A57_14070.
* D-Glyceraldehyde 3-phosphate <=> Glycerone phosphate (R01015, EC 5.3.1.1). Catalysed by triosephosphate isomerase (TIM): A8A57_21125.
* D-Fructose 1-phosphate <=> Glycerone phosphate + D-Glyceraldehyde (R02568, EC 4.1.2.13). Catalysed by fructose-bisphosphate aldolase, class II: A8A57_01655, A8A57_17315; fructose-bisphosphate aldolase, class I: A8A57_14070.
* D-Fructose 1-phosphate => D-Fructose 1,6-bisphosphate. ATP + D-Fructose 1-phosphate <=> ADP + D-Fructose 1,6-bisphosphate (R13203, EC 2.7.1.56). Catalysed by 1-phosphofructokinase: A8A57_14350.
* D-Fructose => D-Fructose 1-phosphate. Protein N(pi)-phospho-L-histidine + D-Fructose <=> Protein histidine + D-Fructose 1-phosphate (R03232, EC 2.7.1.202). Catalysed by fructose PTS system EIIBC or EIIC component: A8A57_03415, A8A57_14345.
* D-Mannose => D-Mannose 6-phosphate. Protein N(pi)-phospho-L-histidine + D-Mannose <=> Protein histidine + D-Mannose 6-phosphate (R02630, EC 2.7.1.191). Catalysed by mannose PTS system EIIA component: A8A57_03400; mannose PTS system EIIAB component: A8A57_12405; mannose PTS system EIIC component: A8A57_03390, A8A57_12410; mannose PTS system EIID component: A8A57_12415.
* (Alginate)n <=> Oligouronide with 4-deoxy-alpha-L-erythro-hex-4-enopyranuronosyl group (R03706, EC 4.2.2.3). Catalysed by poly(beta-D-mannuronate) lyase: A8A57_11010.
* 2-(alpha-D-Mannosyl)-3-phosphoglycerate => 2-O-(alpha-D-Mannosyl)-D-glycerate. 2-(alpha-D-Mannosyl)-3-phosphoglycerate + H2O <=> 2-O-(alpha-D-Mannosyl)-D-glycerate + Orthophosphate (R05790, EC 3.1.3.70). Catalysed by mannosyl-3-phosphoglycerate phosphatase: A8A57_13480.
* L-Rhamnose <=> L-Rhamnulose (R02437, EC 5.3.1.14). Catalysed by L-rhamnose isomerase: A8A57_21230.
* L-Rhamnulose => L-Rhamnulose 1-phosphate. ATP + L-Rhamnulose <=> ADP + L-Rhamnulose 1-phosphate (R03014, EC 2.7.1.5). Catalysed by rhamnulokinase: A8A57_21225.
* L-Rhamnulose 1-phosphate => (S)-Lactaldehyde + Glycerone phosphate. L-Rhamnulose 1-phosphate <=> Glycerone phosphate + (S)-Lactaldehyde (R02263, EC 4.1.2.19). Catalysed by rhamnulose-1-phosphate aldolase: A8A57_21235.
* alpha-D-Glucose <=> D-Fructose (R00878, EC 5.3.1.5). Catalysed by xylose isomerase: A8A57_00980.
* D-Sorbitol => Sorbitol 6-phosphate. Protein N(pi)-phospho-L-histidine + D-Sorbitol <=> Protein histidine + Sorbitol 6-phosphate (R05820, EC 2.7.1.198). Catalysed by glucitol/sorbitol PTS system EIIA component: A8A57_16455; glucitol/sorbitol PTS system EIIB component: srlE (A8A57_16450); glucitol/sorbitol PTS system EIIC component: srlA (A8A57_16445).
* Sorbitol 6-phosphate <=> Sorbose 1-phosphate. Sorbitol 6-phosphate + NADP+ <=> Sorbose 1-phosphate + NADPH + H+ (R03234, EC 1.1.1.-). Catalysed by L-sorbose 1-phosphate reductase: A8A57_17345.
* Sorbitol 6-phosphate <=> D-Fructose 6-phosphate. Sorbitol 6-phosphate + NAD+ <=> D-Fructose 6-phosphate + NADH + H+ (R07133, EC 1.1.1.140). Catalysed by sorbitol-6-phosphate 2-dehydrogenase: A8A57_16460.
* L-Fucose <=> L-Fuculose (R03163, EC 5.3.1.25, 5.3.1.3). Catalysed by L-fucose/D-arabinose isomerase: A8A57_04815.
* L-Fuculose => L-Fuculose 1-phosphate. ATP + L-Fuculose <=> ADP + L-Fuculose 1-phosphate (R03241, EC 2.7.1.51). Catalysed by L-fuculokinase: A8A57_04820.
* L-Fuculose 1-phosphate => (S)-Lactaldehyde + Glycerone phosphate. L-Fuculose 1-phosphate <=> Glycerone phosphate + (S)-Lactaldehyde (R02262, EC 4.1.2.17). Catalysed by L-fuculose-phosphate aldolase: A8A57_04785.
* D-Allose => D-Allose 6-phosphate. ATP + D-Allose <=> ADP + D-Allose 6-phosphate (R03576, EC 2.7.1.55). Catalysed by allose kinase: A8A57_01685.
* D-Allose 6-phosphate <=> D-Allulose 6-phosphate (R09030, EC 5.3.1.6). Catalysed by ribose 5-phosphate isomerase B: A8A57_01715.
* D-Allulose 6-phosphate <=> D-Fructose 6-phosphate (R09031, EC 5.1.3.-). Catalysed by D-allulose-6-phosphate 3-epimerase: A8A57_01690.
* alpha-L-Fucopyranose <=> beta-L-Fucopyranose (R10764, EC 5.1.3.29). Catalysed by L-fucose mutarotase: A8A57_04825.
* D-Mannitol 1-phosphate <=> D-Fructose 6-phosphate. D-Mannitol 1-phosphate + NAD+ <=> D-Fructose 6-phosphate + NADH + H+ (R00758, EC 1.1.1.17). Catalysed by mannitol-1-phosphate 5-dehydrogenase: A8A57_00825.
* D-Mannitol 1-phosphate <=> Mannitol. D-Mannitol 1-phosphate + H2O <=> Mannitol + Orthophosphate (R02167, EC 3.1.3.22). Catalysed by mannitol-1-/sugar-/sorbitol-6-phosphatase: A8A57_14755; mannitol-1-/sugar-/sorbitol-6-/2-deoxyglucose-6-phosphatase: A8A57_08995.
* Mannitol => D-Mannitol 1-phosphate. Protein N(pi)-phospho-L-histidine + Mannitol <=> Protein histidine + D-Mannitol 1-phosphate (R02704, EC 2.7.1.197). Catalysed by mannitol PTS system EIIA component: cmtB (A8A57_17355); mannitol PTS system EIICBA or EIICB component: A8A57_00830, A8A57_17350.

The pathway described above: Fructose and mannose metabolism - Lelliottia amnigena
KEGG pathway laz00051
Class: Metabolism > Carbohydrate metabolism

## Modules complete in this genome
* GDP-L-Fuc biosynthesis, GDP-Man => GDP-L-Fuc (M01016)
* GDP-Man biosynthesis, Fru-6P => GDP-Man (M01000)
